Organism: Triticum aestivum
Source: MapMan bin assignment (PLAZA 5.0)

Genes assigned to this bin (15):
- LOC123151639 (UDP-glucuronate 4-epimerase 6)
- LOC123145863 (UDP-glucuronate 4-epimerase 1)
- LOC123168112 (UDP-glucuronate 4-epimerase 1-like)
- LOC123159316 (UDP-glucuronate 4-epimerase 6)
- LOC123128732 (UDP-glucuronate 4-epimerase 1)
- LOC123085283 (UDP-glucuronate 4-epimerase 3)
- LOC123098055 (UDP-glucuronate 4-epimerase 3)
- LOC123166577 (UDP-glucuronate 4-epimerase 6)
- LOC123112539 (UDP-glucuronate 4-epimerase 6)
- LOC123151344 (UDP-glucuronate 4-epimerase 1-like)
- LOC123139001 (UDP-glucuronate 4-epimerase 1)
- LOC123092761 (UDP-glucuronate 4-epimerase 3)
- LOC123104284 (UDP-glucuronate 4-epimerase 6)
- LOC123160647 (UDP-glucuronate 4-epimerase 1-like)
- LOC123122039 (UDP-glucuronate 4-epimerase 6)

MapMan bin: Carbohydrate metabolism > nucleotide sugar biosynthesis > UDP-D-galacturonic acid biosynthesis > UDP-D-glucuronic acid 4-epimerase
Identifier: 3.13.4.1
Parent bin: Carbohydrate metabolism > nucleotide sugar biosynthesis > UDP-D-galacturonic acid biosynthesis
